Pathway: Huntington disease - Eptesicus fuscus (big brown bat)
KEGG pathway efus05016
Organism: Eptesicus fuscus (big brown bat) (Eukaryotes > Animals > Mammals > Chiroptera)
Projected from a reference pathway through KEGG orthologs, so not all of it need apply to this organism.
Class: Human Diseases > Neurodegenerative disease

[Interactions and regulation (reference wiring, genes placed by orthology)]
  HTT has lost its interaction with REST.
  The complex of REST + RCOR1 + SIN3A + HDAC1/HDAC2/103293384 [HDAC1_2] represses expression of BDNF.
  HTT has lost its interaction with the complex of CLTA/CLTB/CLTC + AP2A1 group (AP2A1, AP2A2, AP2B1, AP2M1, AP2S1, 103289707 [AP2B1]) + HIP1.
  HTT activates MAPK10/MAPK8/MAPK9.
  MAPK10/MAPK8/MAPK9 inhibits KIF5C group (KIF5C, KIF5A, KIF5B, KLC2, KLC4, KLC3, KLC1) by phosphorylation.
  HTT has lost its interaction with HIP1.
  The complex of HIP1 + IFT57 + CASP8 activates CASP3.
  The complex of CREB1 group (CREB1, CREB3, CREB3L1, CREB3L2, CREB3L3, CREB3L4, CREB5) + HTT + TAF4B/TAF4 has lost its interaction with PPARGC1A.
  PPARGC1A has lost its interaction with TFAM, NRF1/103293889 [NRF1], SOD1, SOD2 and GPX2 group (GPX2, GPX7, GPX3, GPX1, GPX8, 103304533 [gpx]).
  HTT inhibits STX1A.
  STX1A inhibits CACNA1B.
  The complex of HTT + TP53 induces expression of BAX and BBC3.
  L-Glutamate activates GRM5, GRIN1/129149821 [GRIN2B] and GRIA1 group (GRIA1, GRIA2, GRIA3, GRIA4).
  GRM5 activates 129147180 [GNAQ].
  129147180 [GNAQ] activates PLCB1 group (PLCB1, PLCB4, PLCB2, PLCB3).
  PLCB1 group activates D-myo-Inositol 1,4,5-trisphosphate.
  D-myo-Inositol 1,4,5-trisphosphate activates ITPR1.
  DLG4 activates GRIN1/129149821 [GRIN2B].
  Calcium cation activates TGM2.
  HTT activates ITPR1.
  HTT inhibits SDHA group (SDHA, SDHB, SDHC, SDHD) and 103295874 [UQCRFS1] group (103295874 [UQCRFS1], 103302658 [CYC1], 129152151 [QCR1], 103285725 [QCR2], 103296194 [QCR2], 103294778 [QCR6], 103292328 [QCR7], 103286820 [QCR8], 103286861 [QCR9], 129149321 [QCR9], 103294287 [QCR10], 103296613 [QCR10]).
  HTT indirectly inhibits KCNJ10.
  The complex of ERN1 + TRAF2 activates MAP3K5.
  MAP3K5 activates MAP2K7.
  MAP2K7 activates MAPK10/MAPK8/MAPK9 by phosphorylation.
  HTT activates MAP3K10.
  HTT inhibits the complex of PSMA6 group (PSMA6, PSMA2, PSMA4, PSMA8, PSMA7, PSMA5, PSMA1, PSMA3, PSMB6, PSMB7, PSMB3, PSMB2, PSMB5, PSMB1, PSMB4, 103286937 [PSMA6]) + PSMC2 group (PSMC2, PSMC1, PSMC4, PSMC6, PSMC3, PSMC5, PSMD2, PSMD1, PSMD3, PSMD9, PSMD12, PSMD11, PSMD6, PSMD7, PSMD13, PSMD4, PSMD14, PSMD8, ADRM1, SEM1, 114234657 [SHFM1]).
  MAP3K10 activates MAP2K7 by phosphorylation.
  103291881 [CYC] group (103291881 [CYC], 103292869 [CYC], 103300565 [CYC], 103303075 [CYC], 103305670 [CYC], 129150288 [CYC]) activates CASP9.
  CASP9 activates CASP3.
  APAF1 activates CASP9.
  MTOR inhibits the complex of ULK1/ULK2 + ATG13 + RB1CC1 + ATG101 by phosphorylation.
  AMBRA1 activates BECN1/BECN2/103287555 [BECN] by phosphorylation.
  HTT inhibits BECN1/BECN2/103287555 [BECN].
  ATG2B/ATG2A binds WIPI1/WIPI2.
  RB1CC1 activates the complex of BECN1/BECN2/103287555 [BECN] + PIK3R4 + NRBF2 + PIK3C3 + ATG14 by phosphorylation.
  The complex of BECN1/BECN2/103287555 [BECN] + PIK3R4 + NRBF2 + PIK3C3 + ATG14 activates 1-Phosphatidyl-1D-myo-inositol 3-phosphate.
  1-Phosphatidyl-1D-myo-inositol 3-phosphate activates WIPI1/WIPI2.

[Genes]
  SDHA (103305131): succinate dehydrogenase [ubiquinone] flavoprotein subunit, mitochondrial [K00234; EC 1.3.5.1]
  SDHB (103292010): succinate dehydrogenase [ubiquinone] iron-sulfur subunit, mitochondrial [K00235; EC 1.3.5.1]
  SDHC (103296482): succinate dehydrogenase (ubiquinone) cytochrome b560 subunit [K00236]
  SDHD (103293785): succinate dehydrogenase (ubiquinone) membrane anchor subunit [K00237]
  103295874: cytochrome b-c1 complex subunit Rieske, mitochondrial [K00411; EC 7.1.1.8]
  103302658: ubiquinol-cytochrome c reductase cytochrome c1 subunit [K00413]
  129152151: ubiquinol-cytochrome c reductase core subunit 1 [K00414]
  103285725: ubiquinol-cytochrome c reductase core subunit 2 [K00415]
  103296194: ubiquinol-cytochrome c reductase core subunit 2 [K00415]
  103294778: ubiquinol-cytochrome c reductase subunit 6 [K00416]
  103292328: ubiquinol-cytochrome c reductase subunit 7 [K00417]
  103286820: ubiquinol-cytochrome c reductase subunit 8 [K00418]
  103286861: ubiquinol-cytochrome c reductase subunit 9 [K00419]
  129149321: ubiquinol-cytochrome c reductase subunit 9 [K00419]
  103294287: ubiquinol-cytochrome c reductase subunit 10 [K00420]
  103296613: ubiquinol-cytochrome c reductase subunit 10 [K00420]
  GPX2 (103283655): glutathione peroxidase 2 [K00432; EC 1.11.1.9]
  GPX7 (103284017): glutathione peroxidase 7 [K00432; EC 1.11.1.9]
  GPX3 (103295760): glutathione peroxidase 3 [K00432; EC 1.11.1.9]
  GPX1 (103298872): glutathione peroxidase 1 [K00432; EC 1.11.1.9]
  GPX8 (103303101): probable glutathione peroxidase 8 [K00432; EC 1.11.1.9]
  103304533: epididymal secretory glutathione peroxidase-like isoform X1 [K00432; EC 1.11.1.9]
  PIK3C3 (103303864): phosphatidylinositol 3-kinase catalytic subunit type 3 [K00914; EC 2.7.1.137]
  APAF1 (103289111): apoptotic protease-activating factor 1 [K02084]
  ATP5PB (103291180): F-type H+-transporting ATPase subunit b [K02127]
  ATP5MC3 (103283296): F-type H+-transporting ATPase subunit c [K02128]
  ATP5MC2 (103285558): F-type H+-transporting ATPase subunit c [K02128]
  103293182: F-type H+-transporting ATPase subunit c [K02128]
  ATP5MC1 (103297086): F-type H+-transporting ATPase subunit c [K02128]
  103301224: F-type H+-transporting ATPase subunit c [K02128]
  ATP5PF (103289749): F-type H+-transporting ATPase subunit 6 [K02131]
  ATP5F1A (103301092): F-type H+-transporting ATPase subunit alpha [K02132]
  ATP5F1B (103292439): ATP synthase subunit beta, mitochondrial [K02133; EC 7.1.2.2]
  ATP5F1D (103294298): F-type H+-transporting ATPase subunit delta [K02134]
  ATP5F1E (103303527): F-type H+-transporting ATPase subunit epsilon [K02135]
  ATP5F1C (103298593): F-type H+-transporting ATPase subunit gamma [K02136]
  ATP5PO (103289831): F-type H+-transporting ATPase subunit O [K02137]
  103294848: F-type H+-transporting ATPase subunit d [K02138]
  ATP5PD (103298301): F-type H+-transporting ATPase subunit d [K02138]
  BAX (103297647): apoptosis regulator BAX isoform X1 [K02159]
  CASP3 (103295435): caspase-3 isoform X1 [K02187; EC 3.4.22.56]
  103284432: cytochrome c oxidase subunit 4 [K02263]
  103285584: cytochrome c oxidase subunit 4 [K02263]
  103300183: cytochrome c oxidase subunit 5a [K02264]
  103299655: cytochrome c oxidase subunit 5b [K02265]
  103287257: cytochrome c oxidase subunit 6a [K02266]
  103296315: cytochrome c oxidase subunit 6a [K02266]
  103284512: cytochrome c oxidase subunit 6b [K02267]
  103297033: cytochrome c oxidase subunit 6b [K02267]
  103304194: cytochrome c oxidase subunit 6b [K02267]
  103292313: cytochrome c oxidase subunit 6c [K02268]
  103292495: cytochrome c oxidase subunit 6c [K02268]
  103284530: cytochrome c oxidase subunit 7a [K02270]
  103286326: cytochrome c oxidase subunit 7a [K02270]
  103302764: cytochrome c oxidase subunit 7a [K02270]
  COX7A2L (103305440): cytochrome c oxidase subunit 7a [K02270]
  129147386: cytochrome c oxidase subunit 7a [K02270]
  103284939: cytochrome c oxidase subunit 7b [K02271]
  103291503: cytochrome c oxidase subunit 7b [K02271]
  103300104: cytochrome c oxidase subunit 7b [K02271]
  103303650: cytochrome c oxidase subunit 7b [K02271]
  103305247: cytochrome c oxidase subunit 7c [K02272]
  103302033: cytochrome c oxidase subunit 8 [K02273]
  PSMA1 (103294675): proteasome subunit alpha type-1 isoform X2 [K02725; EC 3.4.25.1]
  PSMA2 (103303762): proteasome subunit alpha type-2 [K02726; EC 3.4.25.1]
  PSMA3 (103283699): proteasome subunit alpha type-3 isoform X1 [K02727; EC 3.4.25.1]
  PSMA4 (103303770): proteasome subunit alpha type-4 [K02728; EC 3.4.25.1]
  PSMA5 (103291147): proteasome subunit alpha type-5 [K02729; EC 3.4.25.1]
  103286937: LOW QUALITY PROTEIN: proteasome subunit alpha type-6-like [K02730; EC 3.4.25.1]
  PSMA6 (103301980): proteasome subunit alpha type-6 isoform X1 [K02730; EC 3.4.25.1]
  PSMA8 (103292159): proteasome subunit alpha-type 8 [K02731; EC 3.4.25.1]
  PSMA7 (103300229): proteasome subunit alpha type-7 [K02731; EC 3.4.25.1]
  PSMB1 (103304037): proteasome subunit beta type-1 isoform X1 [K02732; EC 3.4.25.1]
  PSMB2 (103294716): proteasome subunit beta type-2 isoform X1 [K02734; EC 3.4.25.1]
  PSMB3 (103297120): proteasome subunit beta type-3 [K02735; EC 3.4.25.1]
  PSMB4 (103291274): proteasome subunit beta type-4 [K02736; EC 3.4.25.1]
  PSMB5 (103301521): proteasome subunit beta type-5 [K02737; EC 3.4.25.1]
  PSMB6 (103299851): proteasome subunit beta type-6 [K02738; EC 3.4.25.1]
  PSMB7 (103298505): proteasome subunit beta type-7 [K02739; EC 3.4.25.1]
  POLR2A (103296910): DNA-directed RNA polymerase II subunit RPB1 [K03006; EC 2.7.7.6]
  POLR2L (129151355): DNA-directed RNA polymerases I, II, and III subunit RPABC5 [K03007]
  POLR2J (103286016): DNA-directed RNA polymerase II subunit RPB11-a [K03008]
  103289663: DNA-directed RNA polymerases I, II, and III subunit RPABC4-like [K03009]
  POLR2K (103292312): DNA-directed RNA polymerases I, II, and III subunit RPABC4 [K03009]
  103303876: DNA-directed RNA polymerases I, II, and III subunit RPABC4-like [K03009]
  POLR2B (103284990): DNA-directed RNA polymerase II subunit RPB2 isoform X1 [K03010; EC 2.7.7.6]
  103294078: DNA-directed RNA polymerase II subunit RPB3-like [K03011]
  POLR2C (103295829): DNA-directed RNA polymerase II subunit RPB3 isoform X1 [K03011]
  POLR2D (103301210): DNA-directed RNA polymerase II subunit RPB4 isoform X1 [K03012]
  POLR2E (103294306): DNA-directed RNA polymerases I, II, and III subunit RPABC1 [K03013]
  POLR2F (103288875): DNA-directed RNA polymerases I, II, and III subunit RPABC2 isoform X1 [K03014]
  POLR2G (103303730): DNA-directed RNA polymerase II subunit RPB7 [K03015]
  POLR2H (103300653): DNA-directed RNA polymerases I, II, and III subunit RPABC3 isoform X1 [K03016]
  POLR2I (103284527): DNA-directed RNA polymerase II subunit RPB9 isoform X1 [K03017]
  PSMD2 (103300648): 26S proteasome non-ATPase regulatory subunit 2 [K03028]
  PSMD4 (103298998): 26S proteasome non-ATPase regulatory subunit 4 isoform X2 [K03029]
  PSMD14 (103283375): 26S proteasome non-ATPase regulatory subunit 14 isoform X1 [K03030]
  PSMD8 (103284353): 26S proteasome non-ATPase regulatory subunit 8 [K03031]
  PSMD1 (103303194): 26S proteasome non-ATPase regulatory subunit 1 isoform X1 [K03032]
  PSMD3 (103297147): 26S proteasome non-ATPase regulatory subunit 3 [K03033]
  PSMD12 (103293125): 26S proteasome non-ATPase regulatory subunit 12 [K03035]
  PSMD11 (103291678): 26S proteasome non-ATPase regulatory subunit 11 isoform X1 [K03036]
  PSMD6 (103290378): 26S proteasome non-ATPase regulatory subunit 6 [K03037]
  PSMD7 (103284630): 26S proteasome non-ATPase regulatory subunit 7 isoform X1 [K03038]
  PSMD13 (103302549): 26S proteasome non-ATPase regulatory subunit 13 [K03039]
  PSMC2 (103293448): 26S proteasome regulatory subunit 7 [K03061]
  PSMC1 (103304940): 26S proteasome regulatory subunit 4 [K03062]
  PSMC4 (103284315): 26S proteasome regulatory subunit 6B [K03063]
  PSMC6 (103283740): 26S proteasome regulatory subunit 10B isoform X1 [K03064]
  PSMC3 (103290830): 26S proteasome regulatory subunit 6A isoform X1 [K03065]
  PSMC5 (103293143): 26S proteasome regulatory subunit 8 [K03066]
  TBPL2 (103283928): TATA box-binding protein-like 2 [K03120]
  TBP (103304038): TATA-box-binding protein isoform X2 [K03120]
  103305497: TATA box-binding protein-like 1 isoform X2 [K03120]
  TAF4B (103292191): transcription initiation factor TFIID subunit 4B [K03129]
  TAF4 (103300278): LOW QUALITY PROTEIN: transcription initiation factor TFIID subunit 4 [K03129]
  TRAF2 (103295968): TNF receptor-associated factor 2 [K03173; EC 2.3.2.27]
  NDUFS1 (103289372): NADH-ubiquinone oxidoreductase 75 kDa subunit, mitochondrial isoform X1 [K03934; EC 7.1.1.2]
  NDUFS2 (103296479): NADH dehydrogenase [ubiquinone] iron-sulfur protein 2, mitochondrial isoform X1 [K03935; EC 7.1.1.2]
  NDUFS3 (103290824): NADH dehydrogenase [ubiquinone] iron-sulfur protein 3, mitochondrial [K03936; EC 7.1.1.2]
  NDUFS4 (103298065): NADH dehydrogenase (ubiquinone) Fe-S protein 4 [K03937]
  NDUFS5 (103294758): NADH dehydrogenase (ubiquinone) Fe-S protein 5 [K03938]
  NDUFS6 (103305114): NADH dehydrogenase (ubiquinone) Fe-S protein 6 [K03939]
  NDUFS7 (103294303): NADH dehydrogenase [ubiquinone] iron-sulfur protein 7, mitochondrial [K03940; EC 7.1.1.2]
  NDUFS8 (103290913): NADH dehydrogenase [ubiquinone] iron-sulfur protein 8, mitochondrial [K03941; EC 7.1.1.2]
  NDUFV1 (103290917): NADH dehydrogenase [ubiquinone] flavoprotein 1, mitochondrial [K03942; EC 7.1.1.2]
  NDUFV2 (103302793): NADH dehydrogenase [ubiquinone] flavoprotein 2, mitochondrial isoform X2 [K03943; EC 7.1.1.2]
  NDUFV3 (103289795): NADH dehydrogenase (ubiquinone) flavoprotein 3 [K03944]
  103294284: NADH dehydrogenase (ubiquinone) flavoprotein 3 [K03944]
  NDUFA2 (103289819): NADH dehydrogenase (ubiquinone) 1 alpha subcomplex subunit 2 [K03946]
  COXFA4L2 (103292455): NADH dehydrogenase (ubiquinone) 1 alpha subcomplex subunit 4 [K03948]
  COXFA4 (103292462): NADH dehydrogenase (ubiquinone) 1 alpha subcomplex subunit 4 [K03948]
  129150466: NADH dehydrogenase (ubiquinone) 1 alpha subcomplex subunit 4 [K03948]
  NDUFA5 (103302628): NADH dehydrogenase (ubiquinone) 1 alpha subcomplex subunit 5 [K03949]
  129151982: NADH dehydrogenase (ubiquinone) 1 alpha subcomplex subunit 5 [K03949]
  NDUFA6 (103288813): NADH dehydrogenase (ubiquinone) 1 alpha subcomplex subunit 6 [K03950]
  NDUFA7 (103295034): NADH dehydrogenase (ubiquinone) 1 alpha subcomplex subunit 7 [K03951]
  NDUFA8 (103295689): NADH dehydrogenase (ubiquinone) 1 alpha subcomplex subunit 8 [K03952]
  NDUFA9 (103288039): NADH dehydrogenase (ubiquinone) 1 alpha subcomplex subunit 9 [K03953]
  NDUFA10 (103283240): NADH dehydrogenase (ubiquinone) 1 alpha subcomplex subunit 10 [K03954]
  NDUFAB1 (103296208): NADH dehydrogenase (ubiquinone) 1 alpha/beta subcomplex 1, acyl-carrier protein [K03955]
  NDUFA11 (103294196): NADH dehydrogenase (ubiquinone) 1 alpha subcomplex subunit 11 [K03956]
  NDUFB1 (103292282): NADH dehydrogenase (ubiquinone) 1 beta subcomplex subunit 1 [K03957]
  NDUFB2 (103294086): NADH dehydrogenase (ubiquinone) 1 beta subcomplex subunit 2 [K03958]
  NDUFB3 (103290543): NADH dehydrogenase (ubiquinone) 1 beta subcomplex subunit 3 [K03959]
  NDUFB4 (103290726): NADH dehydrogenase (ubiquinone) 1 beta subcomplex subunit 4 [K03960]
  103293052: NADH dehydrogenase (ubiquinone) 1 beta subcomplex subunit 4 [K03960]
  NDUFB5 (103286755): NADH dehydrogenase (ubiquinone) 1 beta subcomplex subunit 5 [K03961]
  NDUFB6 (103286487): NADH dehydrogenase (ubiquinone) 1 beta subcomplex subunit 6 [K03962]
  NDUFB7 (103301047): NADH dehydrogenase (ubiquinone) 1 beta subcomplex subunit 7 [K03963]
  NDUFB8 (103288479): NADH dehydrogenase (ubiquinone) 1 beta subcomplex subunit 8 [K03964]
  103287589: NADH dehydrogenase (ubiquinone) 1 beta subcomplex subunit 9 [K03965]
  NDUFB10 (103290590): NADH dehydrogenase (ubiquinone) 1 beta subcomplex subunit 10 [K03966]
  103284888: NADH dehydrogenase (ubiquinone) 1 subunit C1 [K03967]
  NDUFC1 (103290417): NADH dehydrogenase (ubiquinone) 1 subunit C1 [K03967]
  NDUFC2 (103293626): NADH dehydrogenase (ubiquinone) 1 subunit C2 [K03968]
  BDNF (103292699): brain-derived neurotrophic factor isoform X1 [K04355]
  CASP8 (103290541): caspase-8 [K04398; EC 3.4.22.61]
  CASP9 (103292032): caspase-9 [K04399; EC 3.4.22.62]
  MAP3K10 (103284314): mitogen-activated protein kinase kinase kinase 10 isoform X2 [K04418; EC 2.7.11.25]
  MAP3K5 (103305290): mitogen-activated protein kinase kinase kinase 5 isoform X2 [K04426; EC 2.7.11.25]
  MAP2K7 (103295027): dual specificity mitogen-activated protein kinase kinase 7 isoform X7 [K04431; EC 2.7.12.2]
  MAPK10 (103287875): mitogen-activated protein kinase 10 isoform X1 [K04440; EC 2.7.11.24]
  MAPK8 (103292821): mitogen-activated protein kinase 8 isoform X1 [K04440; EC 2.7.11.24]
  MAPK9 (103301660): mitogen-activated protein kinase 9 isoform X2 [K04440; EC 2.7.11.24]
  TP53 (103296897): cellular tumor antigen p53 isoform X2 [K04451]
  CREBBP (103286158): CREB-binding protein isoform X1 [K04498; EC 2.3.1.48]
  EP300 (103288832): histone acetyltransferase p300 isoform X1 [K04498; EC 2.3.1.48]
  HTT (103294564): huntingtin [K04533]
  HIP1 (103286031): huntingtin-interacting protein 1 [K04559]
  STX1A (103286043): syntaxin-1A isoform X2 [K04560]
  SOD2 (103297955): superoxide dismutase [Mn], mitochondrial [K04564; EC 1.15.1.1]
  SOD1 (103289838): superoxide dismutase [Cu-Zn] [K04565; EC 1.15.1.1]
  GRM5 (103296993): metabotropic glutamate receptor 5 isoform X1 [K04604]
  129147180: guanine nucleotide-binding protein G(q) subunit alpha [K04634]
  IFT57 (103290659): intraflagellar transport protein 57 [K04638]
  CLTA (103286431): clathrin light chain A isoform X1 [K04644]
  CLTB (103287115): clathrin light chain B isoform X1 [K04645]
  CLTC (103293173): clathrin heavy chain 1 isoform X2 [K04646]
  DCTN1 (103291406): dynactin subunit 1 isoform X2 [K04648]
  SP1 (103285347): transcription factor Sp1 isoform X1 [K04684]
  CACNA1B (103296121): voltage-dependent N-type calcium channel subunit alpha-1B isoform X1 [K04849]
  ITPR1 (103300420): inositol 1,4,5-trisphosphate receptor type 1 [K04958]
  KCNJ10 (103297533): potassium inwardly-rectifying channel subfamily J member 10 [K05003]
  GRIA1 (103295775): glutamate receptor 1 [K05197]
  GRIA2 (103288753): glutamate receptor 2 [K05198]
  GRIA3 (103299296): glutamate receptor 3 [K05199]
  GRIA4 (103299237): glutamate receptor 4 [K05200]
  GRIN1 (103295972): glutamate receptor ionotropic, NMDA 1 isoform X1 [K05208]
  129149821: glutamate receptor ionotropic, NMDA 2B [K05210]
  SLC1A2 (103290878): solute carrier family 1 (glial high affinity glutamate transporter), member 2 [K05613]
  SLC1A3 (103298087): solute carrier family 1 (glial high affinity glutamate transporter), member 3 [K05614]
  TGM2 (103293301): protein-glutamine gamma-glutamyltransferase 2 [K05625; EC 2.3.2.13]
  PLCB1 (103285666): 1-phosphatidylinositol 4,5-bisphosphate phosphodiesterase beta-1 [K05858; EC 3.1.4.11]
  PLCB4 (103285667): 1-phosphatidylinositol 4,5-bisphosphate phosphodiesterase beta-4 [K05858; EC 3.1.4.11]
  PLCB2 (103287505): LOW QUALITY PROTEIN: 1-phosphatidylinositol 4,5-bisphosphate phosphodiesterase beta-2 [K05858; EC 3.1.4.11]
  PLCB3 (103302044): 1-phosphatidylinositol 4,5-bisphosphate phosphodiesterase beta-3 [K05858; EC 3.1.4.11]
  VDAC1 (103286741): voltage-dependent anion-selective channel protein 1 [K05862]
  SLC25A31 (103287676): ADP/ATP translocase 4 [K05863]
  103293308: solute carrier family 25 (mitochondrial adenine nucleotide translocator), member 4/5/6/31 [K05863]
  SLC25A4 (103295438): ADP/ATP translocase 1 [K05863]
  SLC25A5 (103299975): ADP/ATP translocase 2 [K05863]
  SLC25A6 (129150056): ADP/ATP translocase 3 [K05863]
  CREB1 (103289363): cyclic AMP-responsive element-binding protein 1 isoform X1 [K05870]
  103293384: LOW QUALITY PROTEIN: histone deacetylase 1-like [K06067; EC 3.5.1.98]
  HDAC1 (103300141): histone deacetylase 1 isoform X1 [K06067; EC 3.5.1.98]
  HDAC2 (103303280): histone deacetylase 2 [K06067; EC 3.5.1.98]
  ADRM1 (103300233): proteasomal ubiquitin receptor ADRM1 isoform X1 [K06691]
  PSMD9 (103287025): 26S proteasome regulatory subunit N4 [K06693]
  PPARGC1A (103284878): peroxisome proliferator-activated receptor gamma coactivator 1-alpha isoform X2 [K07202]
  MTOR (103295323): serine/threonine-protein kinase mTOR [K07203; EC 2.7.11.1]
  103285264: tubulin alpha-1A chain [K07374]
  TUBA1C (103285518): tubulin alpha-1C chain [K07374]
  103286986: tubulin alpha-3 chain [K07374]
  103287202: tubulin alpha-3 chain [K07374]
  103289292: tubulin alpha-1D chain [K07374]
  TUBA4A (103289293): tubulin alpha-4A chain [K07374]
  103289950: tubulin alpha-1C chain [K07374]
  103292767: tubulin alpha-1C chain-like [K07374]
  TUBAL3 (103298570): tubulin alpha chain-like 3 [K07374]
  129149800: tubulin alpha-1B chain [K07374]
  TUBB3 (103284665): tubulin beta-3 chain [K07375]
  TUBB4A (103294185): tubulin beta-4A chain [K07375]
  TUBB4B (103295979): tubulin beta-4B chain [K07375]
  TUBB (103300490): tubulin beta chain isoform X1 [K07375]
  TUBB6 (103302659): tubulin beta-6 chain isoform X1 [K07375]
  103302885: tubulin beta-2B chain isoform X1 [K07375]
  TUBB1 (103303526): tubulin beta-1 chain [K07375]
  ULK2 (103299404): serine/threonine-protein kinase ULK2 isoform X1 [K08269; EC 2.7.11.1]
  ATG13 (103290844): autophagy-related protein 13 isoform X1 [K08331]
  PIK3R4 (103296619): phosphoinositide 3-kinase regulatory subunit 4 [K08333; EC 2.7.11.1]
  103287555: beclin-2-like [K08334]
  BECN1 (103293073): beclin-1 [K08334]
  BECN2 (129148305): beclin-2 [K08334]
  PPARG (103295703): peroxisome proliferator-activated receptor gamma [K08530]
  103291881: cytochrome c [K08738]
  103292869: cytochrome c [K08738]
  103300565: cytochrome c [K08738]
  103303075: cytochrome c [K08738]
  103305670: cytochrome c [K08738]
  129150288: cytochrome c [K08738]
  UCP1 (103290446): solute carrier family 25 (mitochondrial uncoupling protein), member 7 [K08769]
  ERN1 (103293136): serine/threonine-protein kinase/endoribonuclease IRE1 [K08852; EC 2.7.11.1, 3.1.26.-]
  CREB5 (103291632): cyclic AMP-responsive element-binding protein 5 [K09047]
  CREB3 (103286442): cyclic AMP-responsive element-binding protein 3 isoform X1 [K09048]
  CREB3L1 (103290849): cyclic AMP-responsive element-binding protein 3-like protein 1 [K09048]
  CREB3L2 (103294106): cyclic AMP-responsive element-binding protein 3-like protein 2 [K09048]
  CREB3L3 (103294228): cyclic AMP-responsive element-binding protein 3-like protein 3 [K09048]
  CREB3L4 (103298930): cyclic AMP-responsive element-binding protein 3-like protein 4 [K09048]
  REST (103285053): RE1-silencing transcription factor isoform X1 [K09222]
  PPIF (103289435): peptidyl-prolyl cis-trans isomerase F, mitochondrial isoform X1 [K09565; EC 5.2.1.8]
  BBC3 (103297683): bcl-2-binding component 3 isoform X1 [K10132]
  KIF5C (103283420): kinesin heavy chain [K10396; EC 5.6.1.3]
  KIF5A (103292468): kinesin heavy chain [K10396; EC 5.6.1.3]
  KIF5B (103304046): kinesin-1 heavy chain isoform X1 [K10396; EC 5.6.1.3]
  KLC2 (103290962): kinesin light chain 2 [K10407]
  KLC4 (103296647): kinesin light chain 4 isoform X1 [K10407]
  KLC3 (103301389): kinesin light chain 3 isoform X1 [K10407]
  KLC1 (103301801): kinesin light chain 1 isoform X1 [K10407]
  DNAH12 (103290453): dynein axonemal heavy chain 12 [K10408]
  DNAH7 (103290635): dynein axonemal heavy chain 7 [K10408]
  DNAH11 (103292090): dynein axonemal heavy chain 11 [K10408]
  DNAH14 (103293451): dynein axonemal heavy chain 14 [K10408]
  DNAH5 (103295253): dynein axonemal heavy chain 5 [K10408]
  DNAH8 (103295491): dynein axonemal heavy chain 8 [K10408]
  DNAH9 (103296849): dynein axonemal heavy chain 9 [K10408]
  DNAH2 (103296893): dynein axonemal heavy chain 2 [K10408]
  DNAH17 (103298379): dynein axonemal heavy chain 17 [K10408]
  DNAH6 (103299066): dynein axonemal heavy chain 6 [K10408]
  DNAH1 (103299414): dynein axonemal heavy chain 1 [K10408]
  DNAH10 (103300389): dynein axonemal heavy chain 10 [K10408]
  DNAH3 (103302872): dynein axonemal heavy chain 3 [K10408]
  DNAI1 (103286465): dynein axonemal intermediate chain 1 isoform X2 [K10409]
  DNALI1 (103294736): axonemal dynein light intermediate polypeptide 1 [K10410]
  DNAL1 (103283596): dynein axonemal light chain 1 [K10411]
  DNAL4 (103288857): dynein axonemal light chain 4 [K10412]
  DCTN2 (103292465): dynactin subunit 2 isoform X1 [K10424]
  DCTN3 (103286460): dynactin subunit 3 isoform X1 [K10425]
  DCTN4 (103295758): dynactin subunit 4 isoform X1 [K10426]
  DCTN5 (103296303): dynactin subunit 5 isoform X1 [K10427]
  DCTN6 (103290288): dynactin subunit 6 isoform X1 [K10428]
  SEM1 (114234249): 26S proteasome complex subunit SEM1 [K10881]
  114234657: LOW QUALITY PROTEIN: 26S proteasome complex subunit SEM1 [K10881]
  DNAI2 (103299434): dynein axonemal intermediate chain 2 [K11143]
  NDUFB11 (103296413): NADH dehydrogenase (ubiquinone) 1 beta subcomplex subunit 11 [K11351]
  NDUFA12 (103288993): NADH dehydrogenase (ubiquinone) 1 alpha subcomplex subunit 12 [K11352]
  NDUFA13 (103299506): NADH dehydrogenase (ubiquinone) 1 alpha subcomplex subunit 13 [K11353]
  SIN3A (103300180): paired amphipathic helix protein Sin3a isoform X1 [K11644]
  AP2A1 (103297619): AP-2 complex subunit alpha-1 isoform X1 [K11824]
  AP2A2 (103302566): AP-2 complex subunit alpha-2 isoform X1 [K11824]
  103289707: LOW QUALITY PROTEIN: AP-1 complex subunit beta-1-like [K11825]
  AP2B1 (103297155): AP-2 complex subunit beta isoform X1 [K11825]
  AP2M1 (103300641): AP-2 complex subunit mu [K11826]
  AP2S1 (103297689): AP-2 complex subunit sigma [K11827]
  DLG4 (103296933): disks large homolog 4 isoform X1 [K11828]
  RCOR1 (103301837): REST corepressor 1 [K11829]
  TFAM (103289625): transcription factor A, mitochondrial [K11830]
  103293889: nuclear respiratory factor 1 [K11831]
  NRF1 (103297330): nuclear respiratory factor 1 [K11831]
  103287362: voltage-dependent anion channel protein 2 [K15040]
  VDAC2 (103289448): LOW QUALITY PROTEIN: voltage-dependent anion-selective channel protein 2 [K15040]
  VDAC3 (103288183): voltage-dependent anion-selective channel protein 3 [K15041]
  ACTR1A (103288517): alpha-centractin [K16575]
  ACTR1B (103299656): beta-centractin [K16575]
  ACTR10 (103283701): actin-related protein 10 [K16576]
  RB1CC1 (103287604): RB1-inducible coiled-coil protein 1 isoform X1 [K17589]
  ATG14 (103283712): beclin 1-associated autophagy-related key regulator isoform X1 [K17889]
  ATG2B (103298053): autophagy-related protein 2 homolog B isoform X1 [K17906]
  ATG2A (103302062): autophagy-related protein 2 homolog A isoform X1 [K17906]
  WIPI1 (103293111): WD repeat domain phosphoinositide-interacting protein 1 isoform X1 [K17908]
  WIPI2 (103299156): WD repeat domain phosphoinositide-interacting protein 2 isoform X3 [K17908]
  AMBRA1 (103291023): activating molecule in BECN1-regulated autophagy protein 1 isoform X1 [K17985]
  ATG101 (103285310): autophagy-related protein 101 [K19730]
  NRBF2 (103289611): nuclear receptor-binding factor 2 isoform X1 [K21246]
  ULK1 (103300408): serine/threonine-protein kinase ULK1 isoform X1 [K21357; EC 2.7.11.1]
